Organism: Fulvivirga imtechensis AK7. Proteins placed by automatic annotation (unreviewed entries).

Sub-pathway: sn-glycerol 3-phosphate from glycerol
Step 1 of 1: glycerol kinase (EC 2.7.1.30). Genes: glpK (C900_02556, L8JTD2)
  glycerol + ATP = sn-glycerol 3-phosphate + ADP + H(+) [RHEA:21644]

Pathway: glycerol degradation via glycerol kinase pathway (polyol metabolism) in Fulvivirga imtechensis AK7.
